Organism: Rattus norvegicus (translated from human by orthology)
Evidence: text mining, prediction, high-throughput screens or automatic expansion of pathway diagrams; not curated as such by hand

Text-mined or predicted regulation:
1. E2f4 regulates transcription of [this gene product] [HTRIdb, PAZAR, DoRothEA confidence D; PMID 17531812]
2. Transcription factors without a cited paper, each regulates transcription of [this gene product]: A0A8I5ZMQ8, Egr1, Esr1, Fos, Gata3, Hnf4a, Tfap2c [PAZAR, DoRothEA confidence D]; Ets1 [HOCOMOCO, PAZAR, DoRothEA confidence C]; Irf2 [ReMap, DoRothEA confidence D]

Target: Ndufc2
Identifier: A6I691